Organism: Oceanimonas doudoroffii. Proteins placed by automatic annotation (unreviewed entries).

Sub-pathway: glutathione from L-cysteine and L-glutamate
Step 1 of 2: glutamate--cysteine ligase (EC 6.3.2.2). Genes: gshA (B6S08_13365, A0A233RCF2)
  L-cysteine + L-glutamate + ATP = gamma-L-glutamyl-L-cysteine + ADP + phosphate + H(+) [RHEA:13285]
Step 2 of 2: glutathione synthase (EC 6.3.2.3). Genes: gshB (B6S08_01545, A0A233RFS6)
  gamma-L-glutamyl-L-cysteine + glycine + ATP = glutathione + ADP + phosphate + H(+) [RHEA:13557]

Pathway: glutathione biosynthesis (sulfur metabolism) in Oceanimonas doudoroffii.
